# Cell wall organisation > hemicellulose > xylan > biosynthesis > glucuronosyltransferase activities > glucuronosyltransferase (GUX)

Organism: Acer truncatum
Source: MapMan bin assignment (PLAZA 5.0)

Genes assigned to this bin (4):
- Atru.chr13.2270
- Atru.chr13.687
- Atru.chr2.418
- Atru.chr4.829

Identifier: 21.2.2.1.2.1
Parent bin: Cell wall organisation > hemicellulose > xylan > biosynthesis > glucuronosyltransferase activities
